Tyrosine metabolism - Paraburkholderia kururiensis
KEGG pathway phun00350
Organism: Paraburkholderia kururiensis (Prokaryotes > Bacteria > Betaproteobacteria > Paraburkholderia)
The steps and any description are KEGG's general ones. This genome's genes are matched to them by orthology.
Only part of this genome's gene assignments is listed here.
Class: Metabolism > Amino acid metabolism

## Tyrosine degradation, tyrosine => homogentisate (module M00044, partly present)
1. L-Tyrosine <=> 3-(4-Hydroxyphenyl)pyruvate. L-Tyrosine + 2-Oxoglutarate <=> 3-(4-Hydroxyphenyl)pyruvate + L-Glutamate (R00734, EC 2.6.1.9). Catalysed by histidinol-phosphate aminotransferase: hisC (U0042_14450), hisC (U0042_17490), hisC (U0042_20965).
2. 3-(4-Hydroxyphenyl)pyruvate => Homogentisate. Reaction R02521.
3. Homogentisate => 4-Maleylacetoacetate. Homogentisate + Oxygen <=> 4-Maleylacetoacetate (R02519, EC 1.13.11.5). Catalysed by homogentisate 1,2-dioxygenase: hmgA (U0042_22230).
4. 4-Maleylacetoacetate <=> 4-Fumarylacetoacetate (R03181, EC 5.2.1.2). Catalysed by maleylacetoacetate isomerase: maiA (U0042_20940).
5. 4-Fumarylacetoacetate => Acetoacetate + Fumarate. Acetoacetate + Fumarate <=> 4-Fumarylacetoacetate + H2O (R01364, EC 3.7.1.2). Catalysed by fumarylacetoacetase: fahA (U0042_22235).

## Further reactions
2-Hydroxyhepta-2,4-dienedioate => 2,4-Dihydroxyhept-2-enedioate. 2-Hydroxyhepta-2,4-dienedioate + H2O <=> 2,4-Dihydroxyhept-2-enedioate (R06897, EC 4.2.1.-). Catalysed by 2-oxo-hept-3-ene-1,7-dioate hydratase: hpaH (U0042_01175).
2,4-Dihydroxyhept-2-enedioate => Succinate semialdehyde. Succinate semialdehyde + Pyruvate <=> 2,4-Dihydroxyhept-2-enedioate (R01647, EC 4.1.2.52). Catalysed by 4-hydroxy-2-oxoheptanedioate aldolase: hpaI (U0042_01170).
2-Oxohept-3-enedioate => 2,4-Dihydroxyhept-2-enedioate. 2-Oxohept-3-enedioate + H2O <=> 2,4-Dihydroxyhept-2-enedioate (R04132, EC 4.2.1.-). Catalysed by 2-oxo-hept-3-ene-1,7-dioate hydratase: hpaH.
3,4-Dihydroxyphenylethyleneglycol <=> 3,4-Dihydroxymandelaldehyde. 3,4-Dihydroxyphenylethyleneglycol + NAD+ <=> 3,4-Dihydroxymandelaldehyde + NADH + H+ (R04880, EC 1.1.1.1). Catalysed by S-(hydroxymethyl)glutathione dehydrogenase / alcohol dehydrogenase: U0042_21835.
